Organism: Selaginella moellendorffii
Source: MapMan bin assignment (PLAZA 5.0)

Methylthioadenosine nucleosidase (1):
SMO147G0350

Methylthioribose kinase (1):
SMO340G0152

Methylthioribose-1-phosphate isomerase (1):
SMO340G0231

Trifunctional methylthioribulose-1-phosphate dehydratase/enolase/phosphatase (6):
SMO217G0013, SMO146G0056, SMO356G0618, SMO217G0008, SMO356G0232, SMO356G0408

Acireductone dioxygenase (8):
SMO347G0548, SMO116G0473, SMO367G0464, SMO172G0224, SMO117G0009, SMO351G0575, SMO347G0468, SMO367G0635

MapMan bin: Amino acid metabolism > biosynthesis > aspartate family > aspartate-derived amino acids > methionine > salvage pathway
Identifier: 4.1.2.2.6.4
Parent bin: Amino acid metabolism > biosynthesis > aspartate family > aspartate-derived amino acids > methionine
Child terms with annotated genes: Amino acid metabolism > biosynthesis > aspartate family > aspartate-derived amino acids > methionine > salvage pathway > methylthioadenosine nucleosidase (MTN) (1); Amino acid metabolism > biosynthesis > aspartate family > aspartate-derived amino acids > methionine > salvage pathway > methylthioribose kinase (MTK) (1); Amino acid metabolism > biosynthesis > aspartate family > aspartate-derived amino acids > methionine > salvage pathway > methylthioribose-1-phosphate isomerase (MTI) (1); Amino acid metabolism > biosynthesis > aspartate family > aspartate-derived amino acids > methionine > salvage pathway > trifunctional methylthioribulose-1-phosphate dehydratase/enolase/phosphatase (DEP) (6); Amino acid metabolism > biosynthesis > aspartate family > aspartate-derived amino acids > methionine > salvage pathway > acireductone dioxygenase (ARD) (8)
